L-lysine biosynthesis via DAP pathway in Prevotella heparinolytica

Class: Amino-acid biosynthesis. Proteins placed by automatic annotation (unreviewed entries).

Sub-pathway: (S)-tetrahydrodipicolinate from L-aspartate
Step 1 of 4: aspartate kinase (EC 2.7.2.4). Genes: EII33_04680 (A0A2R3MUP1)
  L-aspartate + ATP = 4-phospho-L-aspartate + ADP [RHEA:23776]
Step 1 of 4: aspartate kinase (EC 2.7.2.4); homoserine dehydrogenase (EC 1.1.1.3). Genes: EII33_09385 (A0A3P2A4H4)
  L-aspartate + ATP = 4-phospho-L-aspartate + ADP [RHEA:23776]
  L-homoserine + NADP(+) = L-aspartate 4-semialdehyde + NADPH + H(+) [RHEA:15761]
  L-homoserine + NAD(+) = L-aspartate 4-semialdehyde + NADH + H(+) [RHEA:15757]
Step 2 of 4: aspartate-semialdehyde dehydrogenase (EC 1.2.1.11). Genes: asd (EII33_01620, A0A2R3MTI6)
  L-aspartate 4-semialdehyde + phosphate + NADP(+) = 4-phospho-L-aspartate + NADPH + H(+) [RHEA:24284]
Step 3 of 4: 4-hydroxy-tetrahydrodipicolinate synthase (EC 4.3.3.7). Genes: dapA (EII33_10370, A0A2R3MVQ7)
  L-aspartate 4-semialdehyde + pyruvate = (2S,4S)-4-hydroxy-2,3,4,5-tetrahydrodipicolinate + H2O + H(+) [RHEA:34171]

Sub-pathway: DL-2,6-diaminopimelate from (S)-tetrahydrodipicolinate
Step 1 of 1: diaminopimelate dehydrogenase (EC 1.4.1.16). Genes: EII33_07345 (A0A3P2A7M6)
  meso-2,6-diaminopimelate + NADP(+) + H2O = (S)-2-amino-6-oxoheptanedioate + NH4(+) + NADPH + H(+) [RHEA:13561]

Sub-pathway: L-lysine from DL-2,6-diaminopimelate
Step 1 of 1: diaminopimelate decarboxylase (EC 4.1.1.20). Genes: lysA (EII33_04675, A0A3P2A9Y5)
  meso-2,6-diaminopimelate + H(+) = L-lysine + CO2 [RHEA:15101]
